Asparagine biosynthesis in Thiobacillus denitrificans ATCC 25259

Genome GCF_000012745.1 (Betaproteobacteria); 1 of 2 orthologous groups present.

- AsnB, Asparagine synthetase B (glutamine-hydrolyzing) (COG0367; EC 6.3.5.4): TBD_RS00290 (WP_011310573.1, 588 aa), TBD_RS01460 (WP_011310805.1, 639 aa), TBD_RS01490 (WP_011310811.1, 606 aa)
  L-aspartate + L-glutamine + ATP + H2O = L-asparagine + L-glutamate + AMP + diphosphate + H(+)
Not found in this genome: AsnA (COG2502)
